Peroxisome - Phytobacter diazotrophicus
KEGG pathway pdz04146
Organism: Phytobacter diazotrophicus (Prokaryotes > Bacteria > Enterobacteria > Phytobacter)
Derived from the reference map by orthology, which does not show that the pathway is active here.
Class: Cellular Processes > Transport and catabolism

Peroxisomes are essential organelles that play a key role in redox signalling and lipid homeostasis. They contribute to many crucial metabolic processes such as fatty acid oxidation, biosynthesis of ether lipids and free radical detoxification. The biogenesis of peroxisomes starts with the early peroxins PEX3, PEX16 and PEX19 and proceeds via several steps. The import of membrane proteins into peroxisomes needs PEX19 for recognition, targeting and insertion via docking at PEX3. Matrix proteins in the cytosol are recognized by peroxisomal targeting signals (PTS) and transported to the docking complex at the peroxisomal membrane. Peroxisomes' deficiencies lead to severe and often fatal inherited peroxisomal disorders (PD). PDs are usually classified in two groups. The first group is disorders of peroxisome biogenesis which include Zellweger syndrome, and the second group is single peroxisomal enzyme deficiencies.

Genes:
  fadD (HHA33_17910): long-chain-fatty-acid--CoA ligase FadD [K01897; EC 6.2.1.3]
  nudC (HHA33_00760): NAD(+) diphosphatase [K03426; EC 3.6.1.22]
  icd (HHA33_12420): NADP-dependent isocitrate dehydrogenase [K00031; EC 1.1.1.42]
  katE (HHA33_12795): catalase HPII [K03781; EC 1.11.1.6]
  sodC (HHA33_13185): superoxide dismutase [Cu-Zn] SodC2 [K04565; EC 1.15.1.1]
  sodA (HHA33_01730): superoxide dismutase [Mn] [K04564; EC 1.15.1.1]
  sodB (HHA33_13140): superoxide dismutase [Fe] [K04564; EC 1.15.1.1]
